# Lipoic acid metabolism - Syntrophotalea carbinolica
KEGG pathway pca00785
Organism: Syntrophotalea carbinolica (Prokaryotes > Bacteria > Thermodesulfobacteriota > Syntrophotalea)
The steps and any description are KEGG's general ones. This genome's genes are matched to them by orthology.
Class: Metabolism > Metabolism of cofactors and vitamins

Lipoic acid biosynthesis, plants and bacteria, octanoyl-ACP => dihydrolipoyl-E2/H (module M00881, complete in this genome):
1. Octanoyl-[acp] => [Lipoyl-carrier protein E2]-N6-octanoyl-L-lysine. Octanoyl-[acp] + Lipoyl-carrier protein E2 <=> [Lipoyl-carrier protein E2]-N6-octanoyl-L-lysine + Acyl-carrier protein (R12427, EC 2.3.1.181). Catalysed by lipoyl(octanoyl) transferase: lipB (Pcar_0350).
2. [Lipoyl-carrier protein E2]-N6-octanoyl-L-lysine => Enzyme N6-(dihydrolipoyl)lysine. [Lipoyl-carrier protein E2]-N6-octanoyl-L-lysine + [Fe-S] cluster scaffold protein carrying a [4Fe-4S]2+ cluster + 2 S-Adenosyl-L-methionine + 2 Reduced [2Fe-2S] ferredoxin + 8 H+ <=> Enzyme N6-(dihydrolipoyl)lysine + [Fe-S] cluster scaffold protein + 2 Hydrogen sulfide + 4 Fe2+ + 2 L-Methionine + 2 5'-Deoxyadenosine + 2 Oxidized [2Fe-2S] ferredoxin (R12423, EC 2.8.1.8). Catalysed by lipoyl synthase: acoS (Pcar_0346).
3. From the substrate of step 1: Octanoyl-[acp] => [Glycine cleavage system H]-N6-octanoyl-L-lysine. Octanoyl-[acp] + Glycine cleavage system H <=> [Glycine cleavage system H]-N6-octanoyl-L-lysine + Acyl-carrier protein (R12428, EC 2.3.1.181). Catalysed by lipoyl(octanoyl) transferase: lipB.
4. [Glycine cleavage system H]-N6-octanoyl-L-lysine => Dihydrolipoylprotein. [Glycine cleavage system H]-N6-octanoyl-L-lysine + [Fe-S] cluster scaffold protein carrying a [4Fe-4S]2+ cluster + 2 S-Adenosyl-L-methionine + 2 Reduced [2Fe-2S] ferredoxin + 8 H+ <=> Dihydrolipoylprotein + [Fe-S] cluster scaffold protein + 2 Hydrogen sulfide + 4 Fe2+ + 2 L-Methionine + 2 5'-Deoxyadenosine + 2 Oxidized [2Fe-2S] ferredoxin (R12424, EC 2.8.1.8). Catalysed by lipoyl synthase: acoS.

Further reactions:
[Dihydrolipoyllysine-residue acetyltransferase] S-acetyldihydrolipoyllysine => Acetyl-CoA + Enzyme N6-(dihydrolipoyl)lysine. Acetyl-CoA + Enzyme N6-(dihydrolipoyl)lysine <=> CoA + [Dihydrolipoyllysine-residue acetyltransferase] S-acetyldihydrolipoyllysine (R02569, EC 2.3.1.12). Catalysed by pyruvate dehydrogenase E2 component (dihydrolipoyllysine-residue acetyltransferase): acoC (Pcar_0345).
Enzyme N6-(dihydrolipoyl)lysine <=> Enzyme N6-(lipoyl)lysine. Enzyme N6-(dihydrolipoyl)lysine + NAD+ <=> Enzyme N6-(lipoyl)lysine + NADH + H+ (R07618, EC 1.8.1.4). Catalysed by dihydrolipoyl dehydrogenase: acoL (Pcar_0347), lpdA-2 (Pcar_1486).
Dihydrolipoylprotein <=> Lipoylprotein. Dihydrolipoylprotein + NAD+ <=> Lipoylprotein + NADH + H+ (R03815, EC 1.8.1.4). Catalysed by dihydrolipoyl dehydrogenase: acoL, lpdA-2.
2-Oxoglutarate + Thiamin diphosphate => 3-Carboxy-1-hydroxypropyl-ThPP. 2-Oxoglutarate + Thiamin diphosphate <=> 3-Carboxy-1-hydroxypropyl-ThPP + CO2 (R00621, EC 1.2.4.2). Catalysed by 2-oxoglutarate dehydrogenase E1 component: sucA (Pcar_2940).
3-Carboxy-1-hydroxypropyl-ThPP + Enzyme N6-(lipoyl)lysine <=> [Dihydrolipoyllysine-residue succinyltransferase] S-succinyldihydrolipoyllysine + Thiamin diphosphate (R03316, EC 1.2.4.2). Catalysed by 2-oxoglutarate dehydrogenase E1 component: sucA.
[Dihydrolipoyllysine-residue succinyltransferase] S-glutaryldihydrolipoyllysine => Enzyme N6-(dihydrolipoyl)lysine + Glutaryl-CoA. Glutaryl-CoA + Enzyme N6-(dihydrolipoyl)lysine <=> CoA + [Dihydrolipoyllysine-residue succinyltransferase] S-glutaryldihydrolipoyllysine (R02571, EC 2.3.1.61). Catalysed by 2-oxoglutarate dehydrogenase E2 component (dihydrolipoamide succinyltransferase): sucB (Pcar_2941).
[Dihydrolipoyllysine-residue succinyltransferase] S-succinyldihydrolipoyllysine => Succinyl-CoA + Enzyme N6-(dihydrolipoyl)lysine. Succinyl-CoA + Enzyme N6-(dihydrolipoyl)lysine <=> CoA + [Dihydrolipoyllysine-residue succinyltransferase] S-succinyldihydrolipoyllysine (R02570, EC 2.3.1.61). Catalysed by 2-oxoglutarate dehydrogenase E2 component (dihydrolipoamide succinyltransferase): sucB.

Other genes on the map:
larG (Pcar_2540): glycine cleavage system H protein [K02437]

Modules complete in this genome:
Pyruvate oxidation, pyruvate => acetyl-CoA (M00307)
Lipoic acid biosynthesis, plants and bacteria, octanoyl-ACP => dihydrolipoyl-E2/H (M00881)
